Acetyl-CoA biosynthesis in Oppiella nova

Class: Metabolic intermediate biosynthesis. Proteins placed by automatic annotation (unreviewed entries).

Sub-pathway: acetyl-CoA from acetate
Step 1 of 2: acetate kinase (EC 2.7.2.1). Genes: ONB1V03_LOCUS46 (A0A7R9Q8C8)
  acetate + ATP = acetyl phosphate + ADP [RHEA:11352]
